L-kynurenine degradation in Octodon degus

Class: Amino-acid degradation. Proteins placed by automatic annotation (unreviewed entries).

Sub-pathway: L-alanine and anthranilate from L-kynurenine
Step 1 of 1: kynureninase (EC 3.7.1.3). Genes: Kynu (A0A6P3F1F2)
  3-hydroxy-L-kynurenine + H2O = 3-hydroxyanthranilate + L-alanine + H(+) [RHEA:25143]
  L-kynurenine + H2O = anthranilate + L-alanine + H(+) [RHEA:16813]

Sub-pathway: kynurenate from L-kynurenine
Step 1 of 2: kynurenine--oxoglutarate transaminase (EC 2.6.1.7); cysteine-S-conjugate beta-lyase (EC 4.4.1.13); kynurenine--glyoxylate transaminase (EC 2.6.1.63). Genes: Kyat3 (A0A6P6F7F9)
  L-kynurenine + 2-oxoglutarate = kynurenate + L-glutamate + H2O [RHEA:65560]
  an S-substituted L-cysteine + H2O = a thiol + pyruvate + NH4(+) [RHEA:18121]
  L-kynurenine + glyoxylate = kynurenate + glycine + H2O [RHEA:65896]
  3-hydroxy-L-kynurenine + glyoxylate = xanthurenate + glycine + H2O [RHEA:65900]
